MapMan bin: DNA damage response > nonhomologous end-joining (NHEJ) repair > LIG4-XRCC4 ligase complex > DNA ligase component LIG4
Species: Beta vulgaris subsp. vulgaris
Database: MapMan bin assignment (MapMan store resource 534)
Identifier: 14.4.3.1
Parent bin: DNA damage response > nonhomologous end-joining (NHEJ) repair > LIG4-XRCC4 ligase complex

Genes assigned to this bin (1):
- bv4_073480_cyaq
